Cellular respiration > oxidative phosphorylation > cytochrome c > CCM cytochrome c maturation system (system I) > CcmABC complex > ATP-binding component CcmA
Carpinus fangiana, MapMan bin assignment (PLAZA 5.0)

Identifier: 2.4.4.2.1.1
Parent bin: Cellular respiration > oxidative phosphorylation > cytochrome c > CCM cytochrome c maturation system (system I) > CcmABC complex

Genes assigned to this bin (1):
- Cfa020848
